# Phosphotransferase system (PTS) - Thioalkalivibrio versutus
KEGG pathway tvr02060
Organism: Thioalkalivibrio versutus (Prokaryotes > Bacteria > other Gammaproteobacteria > Thioalkalivibrio)
Derived from the reference map by orthology, which does not show that the pathway is active here.
Class: Environmental Information Processing > Membrane transport

Interactions and regulation (reference wiring, genes placed by orthology):
* TVD_01850 [ptsH] activates TVD_01855 [manXa] by phosphorylation.
* TVD_01855 [manXa] is linked to D-Mannose 6-phosphate (relation type not given).
* D-Mannose is linked to TVD_01855 [manXa] (relation type not given).
* Nitrogen is linked to TVD_01870 [ptsN] (relation type not given).

Genes:
* TVD_01850: phosphocarrier protein HPr [K02784]
* TVD_01855: PTS fructose transporter subunit IIA [K02793; EC 2.7.1.191]
* TVD_11950: phosphoenolpyruvate-protein phosphotransferase [K08484; EC 2.7.3.9]
* TVD_01870: PTS sugar transporter subunit IIA [K02806; EC 2.7.1.-]
